Organism: Citrus clementina
Source: PlantRegMap
Method: promoter scan with the factor's binding motif, no further support

Genes with the motif in their promoter (562):
Ciclev10000949m.g, Ciclev10024498m.g, Ciclev10010107m.g, Ciclev10033436m.g, Ciclev10024732m.g, Ciclev10016498m.g, Ciclev10028471m.g, Ciclev10009061m.g, Ciclev10028640m.g, Ciclev10022028m.g, Ciclev10010800m.g, Ciclev10020410m.g, Ciclev10004259m.g, Ciclev10014231m.g, Ciclev10003079m.g, Ciclev10018173m.g, Ciclev10009349m.g, Ciclev10000150m.g, Ciclev10023438m.g, Ciclev10000880m.g, Ciclev10030848m.g, Ciclev10007245m.g, Ciclev10021245m.g, Ciclev10020737m.g, Ciclev10000478m.g,
Ciclev10024611m.g, Ciclev10028201m.g, Ciclev10018746m.g, Ciclev10015541m.g, Ciclev10023642m.g, Ciclev10033541m.g, Ciclev10022222m.g, Ciclev10006074m.g, Ciclev10005650m.g, Ciclev10013308m.g, Ciclev10012059m.g, Ciclev10004791m.g, Ciclev10019968m.g, Ciclev10022789m.g, Ciclev10024590m.g, Ciclev10010608m.g, Ciclev10027262m.g, Ciclev10017795m.g, Ciclev10016837m.g, Ciclev10031058m.g, Ciclev10010730m.g, Ciclev10004167m.g, Ciclev10004433m.g, Ciclev10014444m.g, Ciclev10023537m.g,
Ciclev10021189m.g, Ciclev10022969m.g, Ciclev10019677m.g, Ciclev10006126m.g, Ciclev10008128m.g, Ciclev10022874m.g, Ciclev10018788m.g, Ciclev10008384m.g, Ciclev10005907m.g, Ciclev10017884m.g, Ciclev10018506m.g, Ciclev10030486m.g, Ciclev10016976m.g, Ciclev10016655m.g, Ciclev10013531m.g, Ciclev10032769m.g, Ciclev10003634m.g, Ciclev10022303m.g, Ciclev10000115m.g, Ciclev10017539m.g, Ciclev10002971m.g, Ciclev10007076m.g, Ciclev10021960m.g, Ciclev10019291m.g, Ciclev10010206m.g,
Ciclev10027665m.g, Ciclev10018214m.g, Ciclev10017603m.g, Ciclev10027028m.g, Ciclev10013668m.g, Ciclev10033091m.g, Ciclev10005452m.g, Ciclev10004884m.g, Ciclev10029187m.g, Ciclev10014385m.g, Ciclev10033545m.g, Ciclev10022544m.g, Ciclev10029224m.g, Ciclev10012553m.g, Ciclev10016570m.g, Ciclev10023617m.g, Ciclev10019756m.g, Ciclev10033968m.g, Ciclev10010916m.g, Ciclev10013616m.g, Ciclev10003120m.g, Ciclev10020879m.g, Ciclev10012687m.g, Ciclev10018931m.g, Ciclev10003608m.g,
Ciclev10008087m.g, Ciclev10010312m.g, Ciclev10008943m.g, Ciclev10029365m.g, Ciclev10004511m.g, Ciclev10009198m.g, Ciclev10003752m.g, Ciclev10006498m.g, Ciclev10014662m.g, Ciclev10004136m.g, Ciclev10032827m.g, Ciclev10008637m.g, Ciclev10018933m.g, Ciclev10010910m.g, Ciclev10008333m.g, Ciclev10014750m.g, Ciclev10009327m.g, Ciclev10023876m.g, Ciclev10008633m.g, Ciclev10004060m.g, Ciclev10021063m.g, Ciclev10033721m.g, Ciclev10014023m.g, Ciclev10033653m.g, Ciclev10000812m.g,
Ciclev10032341m.g, Ciclev10027988m.g, Ciclev10016486m.g, Ciclev10008224m.g, Ciclev10000120m.g, Ciclev10024225m.g, Ciclev10030485m.g, Ciclev10032919m.g, Ciclev10012342m.g, Ciclev10002092m.g, Ciclev10008649m.g, Ciclev10033492m.g, Ciclev10010495m.g, Ciclev10014865m.g, Ciclev10002988m.g, Ciclev10007443m.g, Ciclev10004107m.g, Ciclev10014710m.g, Ciclev10003286m.g, Ciclev10010545m.g, Ciclev10020951m.g, Ciclev10008398m.g, Ciclev10027117m.g, Ciclev10024354m.g, Ciclev10004218m.g,
Ciclev10003308m.g, Ciclev10013810m.g, Ciclev10019899m.g, Ciclev10008984m.g, Ciclev10014143m.g, Ciclev10002538m.g, Ciclev10013534m.g, Ciclev10032324m.g, Ciclev10027716m.g, Ciclev10019546m.g, Ciclev10020652m.g, Ciclev10021077m.g, Ciclev10023784m.g, Ciclev10005879m.g, Ciclev10015355m.g, Ciclev10004876m.g, Ciclev10028356m.g, Ciclev10019217m.g, Ciclev10009505m.g, Ciclev10009092m.g, Ciclev10000760m.g, Ciclev10001418m.g, Ciclev10033486m.g, Ciclev10029111m.g, Ciclev10033689m.g,
Ciclev10011659m.g, Ciclev10028995m.g, Ciclev10023358m.g, Ciclev10008466m.g, Ciclev10004709m.g, Ciclev10000542m.g, Ciclev10027030m.g, Ciclev10011117m.g, Ciclev10005847m.g, Ciclev10001478m.g, Ciclev10031970m.g, Ciclev10010071m.g, Ciclev10022089m.g, Ciclev10016008m.g, Ciclev10028235m.g, Ciclev10030177m.g, Ciclev10017097m.g, Ciclev10025197m.g, Ciclev10007227m.g, Ciclev10033797m.g, Ciclev10029309m.g, Ciclev10024530m.g, Ciclev10030118m.g, Ciclev10015049m.g, Ciclev10000065m.g,
Ciclev10016769m.g, Ciclev10027853m.g, Ciclev10013794m.g, Ciclev10006990m.g, Ciclev10006249m.g, Ciclev10030129m.g, Ciclev10009739m.g, Ciclev10020920m.g, Ciclev10030953m.g, Ciclev10019894m.g, Ciclev10032995m.g, Ciclev10011449m.g, Ciclev10014323m.g, Ciclev10027125m.g, Ciclev10023707m.g, Ciclev10031993m.g, Ciclev10013564m.g, Ciclev10004762m.g, Ciclev10017915m.g, Ciclev10020549m.g, Ciclev10033371m.g, Ciclev10028612m.g, Ciclev10013845m.g, Ciclev10032201m.g, Ciclev10011554m.g,
Ciclev10001293m.g, Ciclev10023890m.g, Ciclev10007284m.g, Ciclev10027690m.g, Ciclev10003071m.g, Ciclev10014748m.g, Ciclev10009999m.g, Ciclev10016161m.g, Ciclev10009234m.g, Ciclev10004794m.g, Ciclev10013771m.g, Ciclev10001493m.g, Ciclev10003427m.g, Ciclev10003799m.g, Ciclev10019257m.g, Ciclev10024647m.g, Ciclev10023721m.g, Ciclev10024588m.g, Ciclev10022385m.g, Ciclev10025209m.g, Ciclev10021722m.g, Ciclev10003680m.g, Ciclev10010560m.g, Ciclev10030039m.g, Ciclev10010471m.g,
Ciclev10013407m.g, Ciclev10027678m.g, Ciclev10023547m.g, Ciclev10009418m.g, Ciclev10026986m.g, Ciclev10032218m.g, Ciclev10027872m.g, Ciclev10031452m.g, Ciclev10018147m.g, Ciclev10000054m.g, Ciclev10014709m.g, Ciclev10006690m.g, Ciclev10033786m.g, Ciclev10005833m.g, Ciclev10011736m.g, Ciclev10024287m.g, Ciclev10011418m.g, Ciclev10003805m.g, Ciclev10002139m.g, Ciclev10006257m.g, Ciclev10032658m.g, Ciclev10024136m.g, Ciclev10019230m.g, Ciclev10018076m.g, Ciclev10022039m.g,
Ciclev10012140m.g, Ciclev10007378m.g, Ciclev10015088m.g, Ciclev10011688m.g, Ciclev10002237m.g, Ciclev10023880m.g, Ciclev10003629m.g, Ciclev10006972m.g, Ciclev10026592m.g, Ciclev10006585m.g, Ciclev10002430m.g, Ciclev10014098m.g, Ciclev10011359m.g, Ciclev10030469m.g, Ciclev10003295m.g, Ciclev10006417m.g, Ciclev10006931m.g, Ciclev10010040m.g, Ciclev10007832m.g, Ciclev10004632m.g, Ciclev10010403m.g, Ciclev10005925m.g, Ciclev10010062m.g, Ciclev10013212m.g, Ciclev10022362m.g,
Ciclev10014553m.g, Ciclev10014038m.g, Ciclev10031488m.g, Ciclev10021514m.g, Ciclev10020118m.g, Ciclev10010236m.g, Ciclev10018984m.g, Ciclev10024427m.g, Ciclev10030770m.g, Ciclev10015810m.g, Ciclev10010310m.g, Ciclev10014497m.g, Ciclev10020453m.g, Ciclev10007283m.g, Ciclev10014942m.g, Ciclev10033220m.g, Ciclev10002945m.g, Ciclev10001334m.g, Ciclev10023151m.g, Ciclev10010562m.g, Ciclev10033471m.g, Ciclev10004633m.g, Ciclev10025761m.g, Ciclev10027316m.g, Ciclev10027932m.g,
Ciclev10000451m.g, Ciclev10011799m.g, Ciclev10020642m.g, Ciclev10024817m.g, Ciclev10006735m.g, Ciclev10003524m.g, Ciclev10012199m.g, Ciclev10013955m.g, Ciclev10015294m.g, Ciclev10033777m.g, Ciclev10006974m.g, Ciclev10001073m.g, Ciclev10015705m.g, Ciclev10013489m.g, Ciclev10010178m.g, Ciclev10006430m.g, Ciclev10028315m.g, Ciclev10023105m.g, Ciclev10030130m.g, Ciclev10017421m.g, Ciclev10011796m.g, Ciclev10020328m.g, Ciclev10027177m.g, Ciclev10005647m.g, Ciclev10023555m.g,
Ciclev10004917m.g, Ciclev10026125m.g, Ciclev10020230m.g, Ciclev10020499m.g, Ciclev10013024m.g, Ciclev10023175m.g, Ciclev10024924m.g, Ciclev10018871m.g, Ciclev10027371m.g, Ciclev10020505m.g, Ciclev10027730m.g, Ciclev10030368m.g, Ciclev10006809m.g, Ciclev10028067m.g, Ciclev10000102m.g, Ciclev10016162m.g, Ciclev10028117m.g, Ciclev10020967m.g, Ciclev10008160m.g, Ciclev10016691m.g, Ciclev10004383m.g, Ciclev10030424m.g, Ciclev10007397m.g, Ciclev10013477m.g, Ciclev10021280m.g,
Ciclev10003377m.g, Ciclev10029913m.g, Ciclev10031952m.g, Ciclev10024576m.g, Ciclev10028711m.g, Ciclev10005761m.g, Ciclev10005661m.g, Ciclev10003269m.g, Ciclev10028503m.g, Ciclev10003178m.g, Ciclev10024867m.g, Ciclev10023831m.g, Ciclev10027856m.g, Ciclev10003034m.g, Ciclev10009612m.g, Ciclev10016633m.g, Ciclev10013603m.g, Ciclev10016832m.g, Ciclev10012958m.g, Ciclev10032941m.g, Ciclev10033816m.g, Ciclev10011344m.g, Ciclev10018044m.g, Ciclev10019087m.g, Ciclev10027754m.g,
Ciclev10026641m.g, Ciclev10007882m.g, Ciclev10032022m.g, Ciclev10013841m.g, Ciclev10002201m.g, Ciclev10031420m.g, Ciclev10019081m.g, Ciclev10031010m.g, Ciclev10014094m.g, Ciclev10018313m.g, Ciclev10015708m.g, Ciclev10020557m.g, Ciclev10029065m.g, Ciclev10017002m.g, Ciclev10018837m.g, Ciclev10019786m.g, Ciclev10031440m.g, Ciclev10016345m.g, Ciclev10027139m.g, Ciclev10013921m.g, Ciclev10017174m.g, Ciclev10021785m.g, Ciclev10008136m.g, Ciclev10000844m.g, Ciclev10025246m.g,
Ciclev10018625m.g, Ciclev10023805m.g, Ciclev10016889m.g, Ciclev10007654m.g, Ciclev10015231m.g, Ciclev10019149m.g, Ciclev10011020m.g, Ciclev10020015m.g, Ciclev10026247m.g, Ciclev10018781m.g, Ciclev10003906m.g, Ciclev10031803m.g, Ciclev10022648m.g, Ciclev10015887m.g, Ciclev10011557m.g, Ciclev10003062m.g, Ciclev10013354m.g, Ciclev10028301m.g, Ciclev10031208m.g, Ciclev10016010m.g, Ciclev10014826m.g, Ciclev10022947m.g, Ciclev10003693m.g, Ciclev10012042m.g, Ciclev10020311m.g,
Ciclev10017938m.g, Ciclev10005465m.g, Ciclev10033714m.g, Ciclev10029412m.g, Ciclev10005315m.g, Ciclev10021339m.g, Ciclev10009427m.g, Ciclev10022729m.g, Ciclev10024372m.g, Ciclev10010221m.g, Ciclev10007061m.g, Ciclev10000815m.g, Ciclev10014623m.g, Ciclev10003002m.g, Ciclev10029925m.g, Ciclev10000273m.g, Ciclev10012656m.g, Ciclev10033990m.g, Ciclev10010634m.g, Ciclev10023751m.g, Ciclev10027557m.g, Ciclev10019345m.g, Ciclev10002890m.g, Ciclev10000013m.g, Ciclev10008891m.g,
Ciclev10026553m.g, Ciclev10012617m.g, Ciclev10010207m.g, Ciclev10033499m.g, Ciclev10032940m.g, Ciclev10003154m.g, Ciclev10001868m.g, Ciclev10031111m.g, Ciclev10023325m.g, Ciclev10022792m.g, Ciclev10000448m.g, Ciclev10012512m.g, Ciclev10008718m.g, Ciclev10020236m.g, Ciclev10024969m.g, Ciclev10005697m.g, Ciclev10019494m.g, Ciclev10018772m.g, Ciclev10005491m.g, Ciclev10027883m.g, Ciclev10008000m.g, Ciclev10003919m.g, Ciclev10000174m.g, Ciclev10018988m.g, Ciclev10007103m.g,
Ciclev10001143m.g, Ciclev10030257m.g, Ciclev10000537m.g, Ciclev10017215m.g, Ciclev10003127m.g, Ciclev10003744m.g, Ciclev10001396m.g, Ciclev10022487m.g, Ciclev10002858m.g, Ciclev10019272m.g, Ciclev10013573m.g, Ciclev10023565m.g, Ciclev10006579m.g, Ciclev10025388m.g, Ciclev10000587m.g, Ciclev10029726m.g, Ciclev10027000m.g, Ciclev10002394m.g, Ciclev10005451m.g, Ciclev10032304m.g, Ciclev10023108m.g, Ciclev10002259m.g, Ciclev10018660m.g, Ciclev10002055m.g, Ciclev10010229m.g,
Ciclev10014133m.g, Ciclev10008097m.g, Ciclev10030561m.g, Ciclev10011474m.g, Ciclev10017264m.g, Ciclev10003773m.g, Ciclev10031955m.g, Ciclev10013432m.g, Ciclev10009982m.g, Ciclev10015691m.g, Ciclev10009103m.g, Ciclev10013898m.g, Ciclev10028177m.g, Ciclev10008536m.g, Ciclev10022963m.g, Ciclev10000060m.g, Ciclev10016063m.g, Ciclev10017418m.g, Ciclev10030336m.g, Ciclev10013359m.g, Ciclev10002560m.g, Ciclev10013425m.g, Ciclev10010030m.g, Ciclev10011186m.g, Ciclev10033767m.g,
Ciclev10029710m.g, Ciclev10003363m.g, Ciclev10029955m.g, Ciclev10008133m.g, Ciclev10033476m.g, Ciclev10021896m.g, Ciclev10000622m.g, Ciclev10031141m.g, Ciclev10028896m.g, Ciclev10023514m.g, Ciclev10030813m.g, Ciclev10004341m.g

Regulon: Ciclev10010579m.g targets
